# Chromatin organisation > post-translational histone modification > histone acetylation > NuA4 histone acetyltransferase complex > module shared with NuA4/SWR1 complexes > component ARP4

Organism: Oryza sativa ssp. japonica
Source: MapMan bin assignment (PLAZA 5.0)

Genes assigned to this bin (1):
- LOC4344621 (actin-related protein 4-like)

Identifier: 12.3.1.1.5.1
Parent bin: Chromatin organisation > post-translational histone modification > histone acetylation > NuA4 histone acetyltransferase complex > module shared with NuA4/SWR1 complexes
